TSPYL5
Organism: Homo sapiens
Evidence: text mining, prediction, high-throughput screens or automatic expansion of pathway diagrams; not curated as such by hand
Identifier: Q86VY4
Protein name: Testis-specific Y-encoded-like protein 5

Text-mined or predicted regulation:
- ESR1 (Estrogen receptor) induces transcription of TSPYL5 [ExTRI, PAZAR, DoRothEA confidence D; PMID 23518928]
- FOXA1 (Hepatocyte nuclear factor 3-alpha) regulates transcription of TSPYL5 [PAZAR, DoRothEA confidence D; PMID 21572391]
- Transcription factors without a cited paper, each regulates transcription of TSPYL5: CEBPA, CTCF, EGR1, ETS1, FOS, FOXP1, GATA2, GATA3, HNF4A, SOX2, STAT1, TAL1, TFAP2C [PAZAR, DoRothEA confidence D]